Pathway: Integrated stress response (ISR) signaling pathway - Propionibacterium freudenreichii subsp. shermanii CIRM-BIA1
KEGG pathway pfr04156
Organism: Propionibacterium freudenreichii subsp. shermanii CIRM-BIA1 (Prokaryotes > Bacteria > Actinomycetota > Propionibacterium)
The steps and any description are KEGG's general ones. This genome's genes are matched to them by orthology.
Class: Cellular Processes > Cell growth and death

[Genes]
- PFREUD_05440: tRNA-Met [K14230]
- PFREUD_10020: tRNA-Met [K14230]
- PFREUD_12150: tRNA-Met [K14230]
- dnaK2 (PFREUD_04630): Chaperone protein dnaK 2 (Heat shock protein 70 2) (Heat shock 70 kDa protein 2) (HSP70 2) [K04043]
- dnaK1 (PFREUD_17840): Chaperone protein dnaK 1 (Heat shock protein 70 1) (Heat shock 70 kDa protein 1) (HSP70 1) [K04043]
- groL1_(groEL1) (PFREUD_06470): 60 kDa chaperonin 1 (Protein Cpn60 1) (groEL protein 1) (Heat shock protein 60 1) [K04077; EC 5.6.1.7]
- groL2_(groEL2)_(hsp60) (PFREUD_18470): 60 kDa chaperonin 2 (Protein Cpn60 2) (groEL protein 2) (Heat shock protein 60 2) [K04077; EC 5.6.1.7]
